Organism: Aquirhabdus parva. Proteins placed by automatic annotation (unreviewed entries).

Member: UDP-glucose 4-epimerase (EC 5.1.3.2). Genes: galE (HYN46_07715, A0A345P621), galE (HYN46_16355, A0A345PAF9)
  UDP-alpha-D-glucose = UDP-alpha-D-galactose [RHEA:22168]

Pathway: galactose metabolism (carbohydrate metabolism) in Aquirhabdus parva.
